Organism: Panicum hallii
Source: MapMan bin assignment (PLAZA 5.0)

Genes assigned to this bin (125):
Pahal.1G010500, Pahal.1G046800, Pahal.1G066200, Pahal.1G111100, Pahal.1G111200, Pahal.1G281200, Pahal.1G309400, Pahal.1G312700, Pahal.1G325400, Pahal.1G325600, Pahal.1G356800, Pahal.1G390900, Pahal.1G401300, Pahal.1G424700, Pahal.2G009800, Pahal.2G139700, Pahal.2G143200, Pahal.2G258400, Pahal.2G258600, Pahal.2G258800, Pahal.2G258900, Pahal.2G264000, Pahal.2G272400, Pahal.2G343900, Pahal.2G347200,
Pahal.2G378700, Pahal.2G408700, Pahal.2G455700, Pahal.2G456300, Pahal.2G460100, Pahal.2G493500, Pahal.3G014100, Pahal.3G046400, Pahal.3G046500, Pahal.3G046600, Pahal.3G052100, Pahal.3G074900, Pahal.3G075600, Pahal.3G094900, Pahal.3G095100, Pahal.3G107400, Pahal.3G112300, Pahal.3G176800, Pahal.3G188800, Pahal.3G195200, Pahal.3G252000, Pahal.3G258200, Pahal.3G270400, Pahal.3G320400, Pahal.3G446600,
Pahal.3G462700, Pahal.3G470300, Pahal.3G509700, Pahal.3G517600, Pahal.4G044300, Pahal.4G073600, Pahal.4G088700, Pahal.4G120500, Pahal.4G258900, Pahal.4G279600, Pahal.4G288000, Pahal.4G353500, Pahal.5G073100, Pahal.5G084700, Pahal.5G089300, Pahal.5G095000, Pahal.5G117500, Pahal.5G177000, Pahal.5G186300, Pahal.5G191000, Pahal.5G194500, Pahal.5G202800, Pahal.5G231800, Pahal.5G231900, Pahal.5G291000,
Pahal.5G395500, Pahal.5G399100, Pahal.5G405700, Pahal.5G414100, Pahal.5G414200, Pahal.5G458800, Pahal.5G487800, Pahal.5G487900, Pahal.5G505700, Pahal.5G532600, Pahal.6G032300, Pahal.6G092800, Pahal.6G205500, Pahal.6G211800, Pahal.6G212600, Pahal.6G214100, Pahal.6G222900, Pahal.6G243900, Pahal.6G266500, Pahal.6G295000, Pahal.6G296000, Pahal.7G049600, Pahal.7G178300, Pahal.7G185900, Pahal.7G214300,
Pahal.7G220700, Pahal.7G232700, Pahal.7G232900, Pahal.7G243100, Pahal.7G273700, Pahal.7G274700, Pahal.8G015000, Pahal.8G050200, Pahal.8G106000, Pahal.8G209900, Pahal.8G262700, Pahal.8G264400, Pahal.9G050300, Pahal.9G070600, Pahal.9G109900, Pahal.9G157400, Pahal.9G178200, Pahal.9G200800, Pahal.9G220800, Pahal.9G448500, Pahal.9G451600, Pahal.9G487200, Pahal.9G493900, Pahal.9G539400, Pahal.9G609500

MapMan bin: RNA biosynthesis > transcriptional regulation > MYB  transcription factor superfamily > transcription factor (MYB)
Identifier: 15.5.2.1
Parent bin: RNA biosynthesis > transcriptional regulation > MYB  transcription factor superfamily
